Activation of AMPA receptors

Organism: Drosophila melanogaster
Source: Reactome R-DME-399710; GO: chemical synaptic transmission (GO:0007268)

Inferred computationally, by protein orthology, from the curated human pathway; names of forms and residue numbers follow that pathway's proteins.

Evidence (PubMed): 17256974, 16723221, 7973663

Part of: Glutamate binding, activation of AMPA receptors and synaptic plasticity

Steps, following the curated links (steps without a link are placed after those that make their inputs):

1. Ca permeable AMPA receptor ligand binding
Reaction: L-Glu [extracellular region] + Ca permeable AMPA receptors [plasma membrane] => Ca permeable AMPA receptor ligand complex [plasma membrane]
Where:
  L-Glu = L-glutamate(1-)
  Ca permeable AMPA receptors = any of AMPA receptors containing GluR1 (heteromers), GluR1 receptors
  AMPA receptors containing GluR1 (heteromers) = complex of 2 GluR3/GluR4, 2 GluRIB(19-906)
  GluR3/GluR4 = any of Homologues of GRIA3, Homologues of GRIA4
  Homologues of GRIA3 = any of Ir25a(29-894), GluRIB(29-894), GluRIA(29-894), Ir64a(29-894), Ir76b(29-894), Ir8a(29-894)
  Homologues of GRIA4 = any of Ir25a(21-902), GluRIB(21-902), GluRIA(21-902), Ir64a(21-902), Ir76b(21-902), Ir8a(21-902)
  GluR1 receptors = complex of 4 GluRIB(19-906)
  Ca permeable AMPA receptor ligand complex = complex of L-Glu, Ca permeable AMPA receptors
Evidence (PubMed): 14567697, 19144831
Follows, from another pathway: Release of L-Glutamate at the synapse (in Glutamate Neurotransmitter Release Cycle)
Followed by: step 3

2. Activation of Ca permeable AMPA receptors
Reaction: Na+ [extracellular region] => Na+ [cytosol]
Catalysed by: Ca permeable AMPA receptor ligand complex [plasma membrane], excitatory extracellular ligand-gated monoatomic ion channel activity
Evidence (PubMed): 19217372

3. Activation of Ca permeable AMPA receptors
Reaction: Ca2+ [extracellular region] => Ca2+ [cytosol]
Catalysed by: Ca permeable AMPA receptor ligand complex [plasma membrane], excitatory extracellular ligand-gated monoatomic ion channel activity
Evidence (PubMed): 12172541

4. Ca impermeable AMPA receptor ligand binding
Reaction: L-Glu [extracellular region] + Ca impermeable AMPA receptors [plasma membrane] => Ca impermeable AMPA receptor ligand complex [plasma membrane]
Where:
  Ca impermeable AMPA receptors = any of AMPA receptors containing GluR2 (heteromers), AMPA receptors containing GluR1 and GluR2, AMPA receptors containing GluR2 (homomers)
  AMPA receptors containing GluR2 (heteromers) = complex of 2 GluR3/GluR4, 2 Homologues of GRIA2
  Homologues of GRIA2 = any of Ir25a(25-883), GluRIB(25-883), GluRIA(25-883), Ir64a(25-883), Ir76b(25-883), Ir8a(25-883)
  AMPA receptors containing GluR1 and GluR2 = complex of 2 GluRIB(19-906), 2 Homologues of GRIA2
  AMPA receptors containing GluR2 (homomers) = complex of 4 Homologues of GRIA2
  Ca impermeable AMPA receptor ligand complex = complex of L-Glu, Ca impermeable AMPA receptors
Evidence (PubMed): 14567697, 19144831
Follows, from another pathway: Release of L-Glutamate at the synapse (in Glutamate Neurotransmitter Release Cycle)
Followed by: step 5

5. Activation of Ca impermeable AMPA receptors
Reaction: Na+ [extracellular region] => Na+ [cytosol]
Catalysed by: Ca impermeable AMPA receptor ligand complex [plasma membrane], excitatory extracellular ligand-gated monoatomic ion channel activity
Evidence (PubMed): 17409242

Participating genes (6): GluRIA, GluRIB, Ir25a, Ir64a, Ir76b, Ir8a